D-Glutamine and D-glutamate metabolism in unclassified Clostridiales 2 (metagenomic species pangenome msp_0961)
Subsystem of Gut microbiome atlas model msp_0961, a genome-scale metabolic model of unclassified Clostridiales 2 (metagenomic species pangenome msp_0961). It holds 3 reactions.
The model file names no subsystems; reactions are grouped by the subsystem or pathway that their identifiers have in BiGG, VMH, KEGG or MetaCyc, so a group may be only a fragment of its pathway.

1. L-Glutamate racemase, EC 5.1.1.3
   L-Glutamate <=> D-Glutamate  (cytosol)

2. UDP-N-acetylmuramoyl-L-alanine:D-glutamate ligase(ADP-forming), EC 6.3.2.9
   ATP + D-Glutamate + UDP-N-acetylmuramoyl-L-alanine => ADP + Phosphate + H+ + UDP-N-acetylmuramoyl-L-alanyl-D-glutamate  (cytosol)

3. UDP-N-acetylmuramate:L-alanine ligase (ADP-forming), EC 6.3.2.8
   ATP + L-Alanine + UDP-MurNAc => ADP + Phosphate + H+ + UDP-N-acetylmuramoyl-L-alanine  (cytosol)